5-phospho-alpha-D-ribose 1-diphosphate biosynthesis in Paractinoplanes atraurantiacus

Class: Metabolic intermediate biosynthesis. Proteins placed by automatic annotation (unreviewed entries).

Sub-pathway: 5-phospho-alpha-D-ribose 1-diphosphate from D-ribose 5-phosphate (route I)
Step 1 of 1: ribose-phosphate diphosphokinase (EC 2.7.6.1). Genes: prs (SAMN05421748_101545, A0A285F357)
  D-ribose 5-phosphate + ATP = 5-phospho-alpha-D-ribose 1-diphosphate + AMP + H(+) [RHEA:15609]
